Gut microbiome atlas model msp_0119, a genome-scale metabolic model of unclassified Acidaminococcaceae (metagenomic species pangenome msp_0119): subsystems with one or two reactions
The model file names no subsystems; reactions are grouped by the subsystem or pathway that their identifiers have in BiGG, VMH, KEGG or MetaCyc, so a group may be only a fragment of its pathway.

(aminomethyl)phosphonate degradation
1. Pyrophosphate phosphohydrolase (rxn00001), EC 3.6.1.1
   H2O + PPi → 2 Phosphate + 2 H+  (cytosol)

superoxide radicals degradation
1. Superoxide:superoxide oxidoreductase (rxn00206), EC 1.15.1.1
   2 O2- → O2 + H2O2  (cytosol)

superpathway of chorismate metabolism
1. GTP 7,8-8,9-dihydrolase (rxn00299), EC 3.5.4.16
   H2O + GTP → Formate + H+ + 7,8-Dihydroneopterin 3'-triphosphate  (cytosol)

S-methyl-5-thio-alpha-D-ribose 1-phosphate degradation II
1. O-Acetyl-L-homoserine acetate-lyase (adding methanethiol) (rxn00453), EC 2.5.1.49, 4.2.99.10
   MTTL + O-Acetyl-L-homoserine → Acetate + L-Methionine + H+  (cytosol)

beta-alanine biosynthesis II
1. Propanoate:CoA ligase (AMP-forming) (rxn00674), EC 6.2.1.17, 6.2.1.1
   ATP + CoA + H+ + Propionate → PPi + AMP + Propionyl-CoA  (cytosol)

glycerol degradation V
1. Phosphoenolpyruvate:glycerone phosphotransferase (rxn00745), EC 2.7.1.121
   Phosphoenolpyruvate + Glycerone → Pyruvate + Glycerone-phosphate  (cytosol)

Carbon fixation in photosynthetic organisms
1. D-Fructose 6-phosphate:D-glyceraldehyde-3-phosphate glycolaldehyde (rxn00785), EC 2.2.1.1
   D-fructose-6-phosphate + Glyceraldehyde3-phosphate ⇌ D-Xylulose5-phosphate + D-Erythrose4-phosphate  (cytosol)
2. Sedoheptulose 1,7-bisphosphate D-glyceraldehyde-3-phosphate-lyase (rxn01334), EC 4.1.2.13
   Sedoheptulose 1,7-bisphosphate ⇌ Glycerone-phosphate + D-Erythrose4-phosphate  (cytosol)

Fatty acid elongation
1. Palmitoyl-CoA hydrolase (rxn00943), EC 3.1.2.2, 3.1.2.22
   H2O + Palmitoyl-CoA → CoA + H+ + Palmitate  (cytosol)
2. (3R)-3-Hydroxyacyl-CoA:NADP+ oxidoreductase (rxn06038), EC 1.1.1.36
   NADPH + H+ + 3-Oxoacyl-CoA → NADP + (R)-3-Hydroxyacyl-CoA  (cytosol)

Synthesis and degradation of ketone bodies
1. (S)-3-Hydroxy-3-methylglutaryl-CoA acetoacetate-lyase (rxn00991), EC 4.1.3.4
   HMG-CoA ⇌ Acetyl-CoA + Acetoacetate  (cytosol)
2. (R)-3-Hydroxybutanoate:NAD+ oxidoreductase (rxn00992), EC 1.1.1.30
   NAD + (R)-3-Hydroxybutanoate ⇌ NADH + H+ + Acetoacetate  (cytosol)

superpathway of (Kdo)2-lipid A biosynthesis
1. D-Arabinose-5-phosphate ketol-isomerase (rxn01117), EC 5.3.1.13
   D-Arabinose5-phosphate ⇌ D-Ribulose5-phosphate  (cytosol)

sedoheptulose bisphosphate bypass
1. ATP:Sedoheptulose 7-phosphate 1-phosphotransferase (rxn01343), EC 2.7.1.11
   ATP + Sedoheptulose7-phosphate → ADP + Sedoheptulose 1,7-bisphosphate  (cytosol)

L-lysine biosynthesis I
1. L-Aspartate-4-semialdehyde hydro-lyase (adding pyruvate and (rxn01644), EC 4.2.1.52
   Pyruvate + L-Aspartate4-semialdehyde → 2 H2O + H+ + Dihydrodipicolinate  (cytosol)

C5-Branched dibasic acid metabolism
1. Itaconate:CoA ligase (ADP-forming) (rxn01731), EC 6.2.1.5
   ATP + CoA + Itaconate ⇌ ADP + Phosphate + Itaconyl-CoA  (cytosol)
2. Succinyl-CoA:citramalate CoA-transferase (rxn01734), EC 2.8.3.7
   Succinyl-CoA + Itaconate ⇌ Succinate + Itaconyl-CoA  (cytosol)

Taurine and hypotaurine metabolism
1. rxn01758
   H2O + NAD + 3-Sulfinoalanine → NADH + H+ + L-Cysteate  (cytosol)

Cyanoamino acid metabolism
1. amygdalin beta-glucosidase (rxn02139), EC 3.2.1.117
   H2O + (R)-Amygdalin → D-Glucose + (R)-Prunasin  (cytosol)
2. (R)-Prunasin beta-D-glucohydrolase (rxn01860), EC 3.2.1.118
   H2O + (R)-Prunasin → D-Glucose + Mandelonitrile  (cytosol)

Tyrosine metabolism
1. 4-Hydroxyphenylacetate:CoA ligase (AMP-forming) (rxn01946), EC 6.2.1.30, 6.2.1.-
   ATP + CoA + H+ + 4-Hydroxyphenylacetate → PPi + AMP + 4-Hydroxyphenylacetyl-CoA  (cytosol)
2. 3,4-Dihydroxyphenylethyleneglycol:NAD+ oxidoreductase (rxn03333), EC 1.1.1.1
   NADH + H+ + 3,4-Dihydroxymandelaldehyde → NAD + 3,4-Dihydroxyphenylethyleneglycol  (cytosol)

Furfural degradation
1. 2-Furoate:CoA ligase (AMP-forming) (rxn02140), EC 6.2.1.31
   ATP + CoA + H+ + 2-Furoate → PPi + AMP + 2-Furoyl-CoA  (cytosol)

superpathway of seleno-compound metabolism
1. O3-Acetyl-L-serine acetate-lyase (adding hydrogen sulfide) (rxn02571), EC 2.5.1.47
   O-Acetyl-L-serine + Selenide ⇌ Acetate + H+ + Selenocysteine  (cytosol)

lactose degradation II
1. 3-Ketolactose galactohydrolase (rxn03273), EC 3.2.1.23
   H2O + 3-Ketolactose → beta-D-Glucose + 3-Keto-beta-D-galactose  (cytosol)

poly(ribitol phosphate) wall teichoic acid biosynthesis I (B. subtilis)
1. UDP-N-acetyl-D-mannosamine:N-acetyl-beta-D- (rxn03852), EC 2.4.1.187
   UDP-N-acetyl-D-mannosamine + Undecaprenyl diphospho N-acetyl-glucosamine ⇌ UDP + N-Acetyl-beta-D-mannosaminyl-1,4-N-acetyl-D- glucosaminyldiphosphoundecaprenol  (cytosol)

Butirosin and neomycin biosynthesis
1. FMNH2:NAD+ oxidoreductase (rxn03974), EC 1.5.1.29
   NADH + FMN + H+ → NAD + FMNH2  (cytosol)
2. FMNH2:NADP+ oxidoreductase (rxn03975), EC 1.5.1.29
   NADPH + FMN + H+ → NADP + FMNH2  (cytosol)

Biosynthesis of ansamycins
1. sedoheptulose-7-phosphate:D-glyceraldehyde-3-phosphate (rxn04443), EC 2.2.1.1
   ribose-5-phosphate + Aminofructose 6-phosphate → Sedoheptulose7-phosphate + Iminoerythrose 4-phosphate  (cytosol)

Naphthalene degradation
1. alcohol:NAD+ oxidoreductase (rxn04726), EC 1.1.1.1
   NADH + H+ + 1-Naphthaldehyde → NAD + 1-Naphthalenemethanol  (cytosol)
2. alcohol:NAD+ oxidoreductase (rxn04736), EC 1.1.1.1
   NADH + H+ + 2-Naphthaldehyde → NAD + (2-Naphthyl)methanol  (cytosol)

Carotenoid biosynthesis
1. xanthoxin:NAD+ oxidoreductase (rxn04763), EC 1.1.1.288
   NADH + H+ + Abscisic aldehyde → NAD + Xanthoxin  (cytosol)

Metabolism of xenobiotics by cytochrome P450
1. 1,2-Dihydronaphthalene-1,2-diol dehydrogenase (rxn04822), EC 1.3.1.20
   NADP + 1,2-Dihydronaphthalene-1,2-diol → NADPH + H+ + 1,2-Naphthalenediol  (cytosol)

Arachidonic acid metabolism
1. Glutathione: 5-HPETE oxidoreductase (rxn04840), EC 1.11.1.9
   2 GSH + 5(S)-HPETE → H2O + Oxidized glutathione + 5-HETE  (cytosol)
2. Glutathione: 15-HPETE oxidoreductase (rxn04841), EC 1.11.1.9
   2 GSH + 15(S)-HPETE → H2O + Oxidized glutathione + 15(S)-HETE  (cytosol)

adenosylcobalamin biosynthesis II (aerobic)
1. S-adenosyl-L-methionine:precorrin-1 C-methyltransferase (rxn05006), EC 2.1.1.107
   S-Adenosyl-homocysteine + H+ + Precorrin 2 → S-Adenosyl-L-methionine + Precorrin 1  (cytosol)
2. S-adenosyl-L-methionine:uroporphyrinogen-III C-methyltransferase (rxn05005), EC 2.1.1.107
   S-Adenosyl-homocysteine + H+ + Precorrin 1 → S-Adenosyl-L-methionine + UroporphyrinogenIII  (cytosol)

2'-deoxymugineic acid phytosiderophore biosynthesis
1. nicotianamine:2-oxoglutarate aminotransferase (rxn05037), EC 2.6.1.80
   2-Oxoglutarate + Nicotianamine ⇌ L-Glutamate + 3''-Deamino-3''-oxonicotianamine  (cytosol)

superpathway of L-arginine and L-ornithine degradation
1. rxn05118, EC 2.6.1.82
   4-Aminobutanal → H2O + 1-Pyrroline  (cytosol)

long-chain fatty acid activation
1. fatty-acid--CoA ligase (tetradecanoate) (rxn05736), EC 6.2.1.3
   ATP + CoA + H+ + Myristic acid → PPi + AMP + Myristoyl-CoA  (cytosol)

N-Glycan biosynthesis
1. GDPmannose:dolichyl-phosphate O-beta-D-mannosyltransferase (rxn05918), EC 2.4.1.83
   GDP-mannose + Dolichyl phosphate ⇌ GDP + Dolichyl phosphate D-mannose  (cytosol)

Ether lipid metabolism
1. Acetyl-CoA:1-alkyl-sn-glycero-3-phosphate 2-O-acetyltransferase (rxn06664), EC 2.3.1.51
   Acyl-CoA + 1-Alkyl-sn-glycero-3-phosphate → CoA + 2-Acyl-1-alkyl-sn-glycero-3-phosphate  (cytosol)

Glycosphingolipid biosynthesis - ganglio series
1. N-Acetyl-D-galactosaminyl-(N-acetylneuraminyl)-D-galactosyl-D- (rxn06737), EC 3.2.1.52
   H2O + GM2 → N-Acetyl-D-chondrosamine + GM3  (cytosol)

Penicillin and cephalosporin biosynthesis
1. Penicillin hydrolase (rxn07099), EC 3.5.2.6
   H2O + Penam → H+ + Penicilloic acid  (cytosol)

UREA CYCLE
1. rxn07456, EC 6.3.5.5
   2 ATP + NH3 + H2CO3 → 2 ADP + Phosphate + H+ + Carbamoylphosphate  (cytosol)

vancomycin resistance I
1. D-Ala-D-Ala dipeptidase (rxn07466), EC 3.4.13.22, 3.4.17.14
   H2O + Ala-Ala ⇌ 2 D-Alanine  (cytosol)

Lipoic acid metabolism
1. ATP:lipoate adenylyltransferase (rxn07584), EC 2.7.7.63
   ATP + H+ + Lipoate ⇌ PPi + Lipoyl-AMP  (cytosol)
2. rxn07585, EC 2.7.7.63
   Lipoyl-AMP + Apoprotein → AMP + H+ + Protein N6-(lipoyl)lysine  (cytosol)

enterobacterial common antigen biosynthesis
1. UDP-N-acetylglucosamine:undecaprenylphosphate N-acetylglucosamine -1-phosphate transferase (rxn08040), EC 2.7.8.33
   UDP-N-acetylglucosamine + Undecaprenylphosphate ⇌ UMP + Undecaprenyl diphospho N-acetyl-glucosamine  (cytosol)

superpathway of fatty acid biosynthesis II (plant)
1. enoyl-[acyl-carrier-protein] reductase (NADH) (n-C16:0) (rxn08392), EC 1.3.1.9
   NADH + H+ + (2E)-Hexadecenoyl-[acp] → NAD + Palmitoyl-ACP  (cytosol)

superpathway of branched chain amino acid biosynthesis
1. ketol-acid reductoisomerase (2-Acetolactate) (rxn08764), EC 1.1.1.86
   NADPH + H+ + 2-Aceto-2-hydroxybutanoate → NADP + 2,3-Dihydroxy-3-methylvalerate  (cytosol)

superpathway of methylglyoxal degradation
1. D-lactate dehydrogenase (rxn08783), EC 1.1.2.4
   D-Lactate + Ubiquinone-8 → Pyruvate + Ubiquinol-8  (cytosol)

spermine and spermidine degradation I
1. Spermidine acetyltransferase (rxn09264), EC 2.3.1.57
   Acetyl-CoA + Spermidine → CoA + H+ + N1-Acetylspermidine  (cytosol)

superpathway of phospholipid biosynthesis I (bacteria)
1. stearoyl-glycerol-3-phosphate O-acyltransferase (rxn10204), EC 2.3.1.15
   Glycerol-3-phosphate + strcoa → CoA + 1-octadecanoyl-sn-glycerol 3-phosphate  (cytosol)

Flavone and flavonol biosynthesis
1. beta-D-glucuronoside glucuronosohydrolase (rxn11513), EC 3.2.1.31
   H2O + Luteolin 7-O-[beta-D-glucuronosyl-(1->2)-beta-D-glucuronide]-4'-O-beta-D- glucuronide → Glucuronate + Luteolin 7-O-beta-D-diglucuronide  (cytosol)

Drug metabolism - cytochrome P450
1. Monoethylglycinexylidide amidohydrolase (rxn12033), EC 3.1.1.1
   H2O + Monoethylglycinexylidide ⇌ H+ + 2,6-DMA + N-Ethylglycine  (cytosol)

sulfide oxidation III (persulfide dioxygenase)
1. S-sulfanylglutathione:oxygen oxidoreductase (rxn14050), EC 1.13.11.18
   H2O + O2 + S-Sulfanylglutathione → GSH + Sulfite  (cytosol)

ketogluconate metabolism
1. 2-dehydro-L-idonate:NADP+ 5-oxidoreductase (rxn14063), EC 1.1.1.274
   NADP + L-Sorbosonate ⇌ NADPH + H+ + 2,5-diketo-D-gluconate  (cytosol)

ATP biosynthesis
1. ATP synthase (four protons for one ATP) (periplasm) (rxn08173), EC 3.6.3.14, 7.1.2.2
   ADP [cytosol] + Phosphate [cytosol] + 4 H+ [extracellularC] → H2O [cytosol] + ATP [cytosol] + 3 H+ [cytosol]

L-leucine degradation I
1. 4-Methyl-2-oxopentanoate:NAD+ oxidoreductase (rxn01207_1), EC 1.2.1.25
   ADP + Phosphate + Isovaleryl-CoA → ATP + CoA + Isovaleric acid  (cytosol)